Pathway: Homologous recombination - Dyella caseinilytica
KEGG pathway dcs03440
Organism: Dyella caseinilytica (Prokaryotes > Bacteria > other Gammaproteobacteria > Dyella)
Derived from the reference map by orthology, which does not show that the pathway is active here.
Class: Genetic Information Processing > Replication and repair

Genes
* recJ (ISN74_08130): single-stranded-DNA-specific exonuclease RecJ [K07462; EC 3.1.-.-]
* ssb (ISN74_02550): single-stranded DNA-binding protein [K03111]
* recF (ISN74_20570): DNA replication/repair protein RecF [K03629]
* recO (ISN74_07445): DNA repair protein RecO [K03584]
* recR (ISN74_06820): recombination protein RecR [K06187]
* recA (ISN74_13240): recombinase RecA [K03553]
* polA (ISN74_01725): DNA polymerase I [K02335; EC 2.7.7.7]
* ruvA (ISN74_02955): Holliday junction branch migration protein RuvA [K03550]
* ruvB (ISN74_02965): Holliday junction branch migration DNA helicase RuvB [K03551; EC 5.6.2.4]
* ruvC (ISN74_02950): crossover junction endodeoxyribonuclease RuvC [K01159; EC 3.1.21.10]
* recG (ISN74_15680): ATP-dependent DNA helicase RecG [K03655; EC 5.6.2.4]
* recB (ISN74_12020): exodeoxyribonuclease V subunit beta [K03582; EC 3.1.11.5]
* recC (ISN74_12015): exodeoxyribonuclease V subunit gamma [K03583; EC 3.1.11.5]
* recD (ISN74_12025): exodeoxyribonuclease V subunit alpha [K03581; EC 3.1.11.5]
* dnaE (ISN74_14175): DNA polymerase III subunit alpha [K02337; EC 2.7.7.7]
* dnaN (ISN74_20565): DNA polymerase III subunit beta [K02338; EC 2.7.7.7]
* dnaX (ISN74_06810): DNA polymerase III subunit gamma/tau [K02343; EC 2.7.7.7]
* holA (ISN74_04475): DNA polymerase III subunit delta [K02340; EC 2.7.7.7]
* holB (ISN74_06915): DNA polymerase III subunit delta' [K02341; EC 2.7.7.7]
* dnaQ (ISN74_07315): DNA polymerase III subunit epsilon [K02342; EC 2.7.7.7]
* ISN74_15400: DNA polymerase III subunit chi [K02339; EC 2.7.7.7]
* ISN74_17435: primosomal protein N' [K04066; EC 5.6.2.4]
